L-tryptophan biosynthesis in Hirschia baltica ATCC 49814

Class: Amino-acid biosynthesis. Proteins placed by automatic annotation (unreviewed entries).

Sub-pathway: L-tryptophan from chorismate
Step 1 of 5: anthranilate synthase (EC 4.1.3.27). Genes: trpE (Hbal_1696, C6XJT9)
  chorismate + L-glutamine = anthranilate + pyruvate + L-glutamate + H(+) [RHEA:21732]
Step 2 of 5: anthranilate phosphoribosyltransferase (EC 2.4.2.18). Genes: trpD (Hbal_1698, C6XJU1)
  N-(5-phospho-beta-D-ribosyl)anthranilate + diphosphate = 5-phospho-alpha-D-ribose 1-diphosphate + anthranilate [RHEA:11768]
Step 3 of 5: phosphoribosylanthranilate isomerase (EC 5.3.1.24). Genes: trpF (Hbal_2347, C6XMW3)
  N-(5-phospho-beta-D-ribosyl)anthranilate = 1-(2-carboxyphenylamino)-1-deoxy-D-ribulose 5-phosphate [RHEA:21540]
Step 4 of 5: indole-3-glycerol-phosphate synthase (EC 4.1.1.48). Genes: trpC (Hbal_1699, C6XJU2)
  1-(2-carboxyphenylamino)-1-deoxy-D-ribulose 5-phosphate + H(+) = (1S,2R)-1-C-(indol-3-yl)glycerol 3-phosphate + CO2 + H2O [RHEA:23476]
Step 5 of 5: tryptophan synthase (EC 4.2.1.20). Genes: trpA (Hbal_2344, C6XMW0), trpB (Hbal_2346, C6XMW2)
  (1S,2R)-1-C-(indol-3-yl)glycerol 3-phosphate + L-serine = D-glyceraldehyde 3-phosphate + L-tryptophan + H2O [RHEA:10532]
